MapMan bin: Chromatin organisation > nucleosome remodeling > other chromatin remodeling activities > SSO1653-like group
Species: Chlamydomonas reinhardtii
Database: MapMan bin assignment (PLAZA 5.0)
Identifier: 12.4.8.2
Parent bin: Chromatin organisation > nucleosome remodeling > other chromatin remodeling activities
Child terms with annotated genes: Chromatin organisation > nucleosome remodeling > other chromatin remodeling activities > SSO1653-like group > chromatin remodeling factor (Mot1) (1); Chromatin organisation > nucleosome remodeling > other chromatin remodeling activities > SSO1653-like group > chromatin remodeling factor (ERCC6) (1)

Chromatin organisation > nucleosome remodeling > other chromatin remodeling activities > SSO1653-like group > chromatin remodeling factor (Mot1) (1):
CHLRE_16g687301v5

Chromatin organisation > nucleosome remodeling > other chromatin remodeling activities > SSO1653-like group > chromatin remodeling factor (ERCC6) (1):
CHLRE_06g270850v5
